pyrimidine deoxyribonucleotides de novo biosynthesis IV in Chordaria linearis
Subsystem of phaeogem Chordaria linearis, a genome-scale metabolic model of Chordaria linearis. It holds 5 reactions and 34 genes.

1. CDPREDUCT-RXN
   CDP + a reduced thioredoxin => dCDP + an oxidized thioredoxin + H2O  (cytosol)
   Genes: (C_linearis_contig57_12672_1) or (C_linearis_contig9_16748_1) or (C_linearis_contig39_9583_1) or (C_linearis_contig101_762_1 and C_linearis_contig101_763_1) or (C_linearis_contig6_13161_1) or (C_linearis_contig86_16233_1) or (C_linearis_contig48_11253_1) or (C_linearis_contig101_763_1) or (C_linearis_contig26_6671_1) or (C_linearis_contig13_2449_1) or (C_linearis_contig86_16233_1 and C_linearis_contig57_12672_1) or (C_linearis_contig13_2449_1 and C_linearis_contig9_16748_1)

2. nucleoside diphosphate kinase
   ATP + dCDP => ADP + dCTP  (cytosol)
   Genes: (C_linearis_contig4_9945_1) or (C_linearis_contig69_14296_1) or (C_linearis_contig48_11241_1) or (C_linearis_contig10_466_1) or (C_linearis_contig6_13161_1) or (C_linearis_contig7_14565_1) or (C_linearis_contig69_14227_1) or (C_linearis_contig11_1340_1) or (C_linearis_contig57_12672_1) or (C_linearis_contig10_623_1) or (C_linearis_contig37_9355_1) or (C_linearis_contig16_3693_1) or (C_linearis_contig7_14344_1) or (C_linearis_contig4_9928_1) or (C_linearis_contig8_15579_1) or (C_linearis_contig37_9353_1) or (C_linearis_contig9_16592_1) or (C_linearis_contig86_16233_1) or (C_linearis_contig24_6139_1) or (C_linearis_contig11_1338_1) or (C_linearis_contig35_8992_1) or (C_linearis_contig86_16233_1 and C_linearis_contig57_12672_1) or (C_linearis_contig4_9945_1 and C_linearis_contig48_11241_1) or (C_linearis_contig11_1338_1 and C_linearis_contig11_1340_1)

3. 5,10-Methylenetetrahydrofolate:dUMP C-methyltransferase
   a 5,10-methylenetetrahydrofolate + dUMP => dTMP + a 7,8-dihydrofolate  (cytosol)
   Genes: (C_linearis_contig3_7753_1) or (C_linearis_contig15_3281_1) or (C_linearis_contig16_3704_1) or (C_linearis_contig9_16713_1)

4. ATP:dTMP phosphotransferase
   ATP + dTMP => ADP + dTDP  (cytosol)
   Genes: (C_linearis_contig31_8381_1) or (C_linearis_contig112_1543_1)

5. nucleoside diphosphate kinase
   ATP + dTDP => dTTP + ADP  (cytosol)
   Genes: (C_linearis_contig24_6139_1) or (C_linearis_contig11_1340_1) or (C_linearis_contig37_9355_1) or (C_linearis_contig16_3693_1) or (C_linearis_contig10_466_1) or (C_linearis_contig48_11241_1) or (C_linearis_contig69_14227_1) or (C_linearis_contig57_12672_1) or (C_linearis_contig10_623_1) or (C_linearis_contig86_16233_1) or (C_linearis_contig7_14344_1) or (C_linearis_contig4_9945_1) or (C_linearis_contig69_14296_1) or (C_linearis_contig11_1338_1 and C_linearis_contig11_1340_1) or (C_linearis_contig4_9928_1) or (C_linearis_contig6_13161_1) or (C_linearis_contig4_9945_1 and C_linearis_contig48_11241_1) or (C_linearis_contig7_14565_1) or (C_linearis_contig8_15579_1) or (C_linearis_contig37_9353_1) or (C_linearis_contig9_16592_1) or (C_linearis_contig11_1338_1) or (C_linearis_contig35_8992_1) or (C_linearis_contig86_16233_1 and C_linearis_contig57_12672_1)